Pyridoxal phosphate biosynthesis in Fictibacillus phosphorivorans G25-29

Genome GCF_001629705.1 (Bacilli); 5 of 8 orthologous groups present.

- PdxB, 4-phosphoerythronate dehydrogenase (COG1052; EC 1.1.1.290): ABE65_RS16600 (WP_066397282.1, 321 aa)
  4-phospho-D-erythronate + NAD(+) = (R)-3-hydroxy-2-oxo-4-phosphooxybutanoate + NADH + H(+)
- dxs, Deoxyxylulose-5-phosphate synthase (COG1154; EC 2.2.1.7): ABE65_RS13770 (WP_066400186.1, 632 aa)
  D-glyceraldehyde 3-phosphate + pyruvate + H(+) = 1-deoxy-D-xylulose 5-phosphate + CO2
- pdxA, 4-hydroxy-L-threonine phosphate dehydrogenase PdxA (COG1995; EC 1.1.1.262): ABE65_RS18675 (WP_066398298.1, 344 aa)
  4-(phosphooxy)-L-threonine + NAD(+) = 3-amino-2-oxopropyl phosphate + CO2 + NADH
- SNZ1, Pyridoxal 5'-phosphate synthase subunit PdxS (COG0214; EC 4.3.3.6): ABE65_RS00025 (WP_066390422.1, 294 aa)
  aldehydo-D-ribose 5-phosphate + D-glyceraldehyde 3-phosphate + L-glutamine = pyridoxal 5'-phosphate + L-glutamate + phosphate + 3 H2O + H(+)
- SNZ2, Pyridoxal 5'-phosphate synthase subunit PdxT (glutamine amidotransferase) (COG0311; EC 4.3.3.6): ABE65_RS00030 (WP_066390431.1, 194 aa)
  aldehydo-D-ribose 5-phosphate + D-glyceraldehyde 3-phosphate + L-glutamine = pyridoxal 5'-phosphate + L-glutamate + phosphate + 3 H2O + H(+)
Not found in this genome: pdxJ (COG0854), pdxK (COG2240), pdxH (COG0259)
